Peroxisome proliferator-activated receptor alpha (Ppara, UniProt P37230)

Organism: Rattus norvegicus

Regulation:
Peroxisome proliferator-activated receptor alpha inhibits (-) Nuclear factor NF-kappa-B p105 subunit

Function:
Ligand-activated transcription factor. Key regulator of lipid metabolism. Activated by the endogenous ligand 1-palmitoyl-2-oleoyl-sn-glycerol-3-phosphocholine (16:0/18:1-GPC). Activated by oleylethanolamide, a naturally occurring lipid that regulates satiety. Receptor for peroxisome proliferators such as hypolipidemic drugs and fatty acids. Regulates the peroxisomal beta-oxidation pathway of fatty acids. Functions as transcription activator for the ACOX1 and P450 genes. Transactivation activity requires heterodimerization with RXRA and is antagonized by NR2C2. May be required for the propagation of clock information to metabolic pathways regulated by PER2 (By similarity).